# Thecc1EG034148 targets

Organism: Theobroma cacao
Source: PlantRegMap
Method: promoter scan with the factor's binding motif, no further support

Genes with the motif in their promoter (1129):
Thecc1EG000007, Thecc1EG000029, Thecc1EG000055, Thecc1EG000103, Thecc1EG000106, Thecc1EG000140, Thecc1EG000166, Thecc1EG000231, Thecc1EG000299, Thecc1EG000342, Thecc1EG000357, Thecc1EG000403, Thecc1EG000456, Thecc1EG000491, Thecc1EG000611, Thecc1EG000633, Thecc1EG000635, Thecc1EG000647, Thecc1EG000655, Thecc1EG000731, Thecc1EG000735, Thecc1EG000739, Thecc1EG000760, Thecc1EG000855, Thecc1EG000861,
Thecc1EG000887, Thecc1EG000890, Thecc1EG000925, Thecc1EG000947, Thecc1EG000957, Thecc1EG000966, Thecc1EG000991, Thecc1EG001016, Thecc1EG001062, Thecc1EG001133, Thecc1EG001134, Thecc1EG001217, Thecc1EG001268, Thecc1EG001273, Thecc1EG001338, Thecc1EG001442, Thecc1EG001450, Thecc1EG001473, Thecc1EG001499, Thecc1EG001501, Thecc1EG001508, Thecc1EG001537, Thecc1EG001585, Thecc1EG001590, Thecc1EG001716,
Thecc1EG001745, Thecc1EG001751, Thecc1EG001795, Thecc1EG001848, Thecc1EG001905, Thecc1EG001945, Thecc1EG002049, Thecc1EG002161, Thecc1EG002167, Thecc1EG002179, Thecc1EG002193, Thecc1EG002307, Thecc1EG002357, Thecc1EG002430, Thecc1EG002453, Thecc1EG002532, Thecc1EG002534, Thecc1EG002597, Thecc1EG002699, Thecc1EG002700, Thecc1EG002748, Thecc1EG002767, Thecc1EG002782, Thecc1EG002853, Thecc1EG002874,
Thecc1EG002875, Thecc1EG002876, Thecc1EG002922, Thecc1EG002959, Thecc1EG003008, Thecc1EG003027, Thecc1EG003143, Thecc1EG003146, Thecc1EG003272, Thecc1EG003365, Thecc1EG003511, Thecc1EG003560, Thecc1EG003564, Thecc1EG003703, Thecc1EG003898, Thecc1EG003960, Thecc1EG003980, Thecc1EG004066, Thecc1EG004126, Thecc1EG004244, Thecc1EG004275, Thecc1EG004360, Thecc1EG004377, Thecc1EG004380, Thecc1EG004400,
Thecc1EG004470, Thecc1EG004482, Thecc1EG004551, Thecc1EG004576, Thecc1EG004693, Thecc1EG004694, Thecc1EG004716, Thecc1EG004743, Thecc1EG004745, Thecc1EG004757, Thecc1EG004766, Thecc1EG004856, Thecc1EG004911, Thecc1EG004968, Thecc1EG004991, Thecc1EG005040, Thecc1EG005041, Thecc1EG005043, Thecc1EG005050, Thecc1EG005094, Thecc1EG005108, Thecc1EG005111, Thecc1EG005156, Thecc1EG005163, Thecc1EG005174,
Thecc1EG005180, Thecc1EG005194, Thecc1EG005214, Thecc1EG005217, Thecc1EG005219, Thecc1EG005226, Thecc1EG005247, Thecc1EG005262, Thecc1EG005306, Thecc1EG005342, Thecc1EG005344, Thecc1EG005356, Thecc1EG005373, Thecc1EG005421, Thecc1EG005422, Thecc1EG005436, Thecc1EG005456, Thecc1EG005483, Thecc1EG005577, Thecc1EG005602, Thecc1EG005618, Thecc1EG005661, Thecc1EG005684, Thecc1EG005699, Thecc1EG005723,
Thecc1EG005733, Thecc1EG005734, Thecc1EG005740, Thecc1EG005741, Thecc1EG005772, Thecc1EG005773, Thecc1EG005782, Thecc1EG005797, Thecc1EG005798, Thecc1EG005818, Thecc1EG005884, Thecc1EG005889, Thecc1EG005915, Thecc1EG006004, Thecc1EG006009, Thecc1EG006014, Thecc1EG006040, Thecc1EG006080, Thecc1EG006083, Thecc1EG006085, Thecc1EG006114, Thecc1EG006128, Thecc1EG006157, Thecc1EG006248, Thecc1EG006295,
Thecc1EG006303, Thecc1EG006305, Thecc1EG006309, Thecc1EG006335, Thecc1EG006343, Thecc1EG006436, Thecc1EG006467, Thecc1EG006480, Thecc1EG006483, Thecc1EG006516, Thecc1EG006617, Thecc1EG006659, Thecc1EG006706, Thecc1EG006752, Thecc1EG006763, Thecc1EG006765, Thecc1EG006774, Thecc1EG006775, Thecc1EG006795, Thecc1EG006804, Thecc1EG006817, Thecc1EG006818, Thecc1EG006887, Thecc1EG006896, Thecc1EG006968,
Thecc1EG006969, Thecc1EG007024, Thecc1EG007034, Thecc1EG007042, Thecc1EG007051, Thecc1EG007060, Thecc1EG007118, Thecc1EG007147, Thecc1EG007201, Thecc1EG007202, Thecc1EG007210, Thecc1EG007245, Thecc1EG007254, Thecc1EG007290, Thecc1EG007366, Thecc1EG007381, Thecc1EG007383, Thecc1EG007404, Thecc1EG007430, Thecc1EG007453, Thecc1EG007454, Thecc1EG007464, Thecc1EG007473, Thecc1EG007505, Thecc1EG007511,
Thecc1EG007553, Thecc1EG007586, Thecc1EG007625, Thecc1EG007626, Thecc1EG007642, Thecc1EG007661, Thecc1EG007678, Thecc1EG007713, Thecc1EG007719, Thecc1EG007720, Thecc1EG007728, Thecc1EG007757, Thecc1EG007844, Thecc1EG007983, Thecc1EG008018, Thecc1EG008085, Thecc1EG008314, Thecc1EG008350, Thecc1EG008435, Thecc1EG008528, Thecc1EG008720, Thecc1EG008721, Thecc1EG008767, Thecc1EG008825, Thecc1EG009524,
Thecc1EG009622, Thecc1EG009638, Thecc1EG009888, Thecc1EG009959, Thecc1EG010028, Thecc1EG010071, Thecc1EG010106, Thecc1EG010207, Thecc1EG010223, Thecc1EG010274, Thecc1EG010320, Thecc1EG010448, Thecc1EG010519, Thecc1EG010763, Thecc1EG010765, Thecc1EG010814, Thecc1EG010816, Thecc1EG010831, Thecc1EG011009, Thecc1EG011054, Thecc1EG011122, Thecc1EG011163, Thecc1EG011172, Thecc1EG011176, Thecc1EG011281,
Thecc1EG011284, Thecc1EG011301, Thecc1EG011345, Thecc1EG011354, Thecc1EG011356, Thecc1EG011374, Thecc1EG011422, Thecc1EG011431, Thecc1EG011439, Thecc1EG011441, Thecc1EG011472, Thecc1EG011535, Thecc1EG011569, Thecc1EG011571, Thecc1EG011617, Thecc1EG011729, Thecc1EG011752, Thecc1EG011799, Thecc1EG011805, Thecc1EG011817, Thecc1EG011820, Thecc1EG011857, Thecc1EG011874, Thecc1EG011876, Thecc1EG011881,
Thecc1EG012087, Thecc1EG012101, Thecc1EG012145, Thecc1EG012150, Thecc1EG012170, Thecc1EG012184, Thecc1EG012231, Thecc1EG012243, Thecc1EG012244, Thecc1EG012247, Thecc1EG012272, Thecc1EG012435, Thecc1EG012487, Thecc1EG012503, Thecc1EG012646, Thecc1EG012662, Thecc1EG012913, Thecc1EG012930, Thecc1EG012994, Thecc1EG012996, Thecc1EG013015, Thecc1EG013175, Thecc1EG013205, Thecc1EG013222, Thecc1EG013309,
Thecc1EG013315, Thecc1EG013719, Thecc1EG013791, Thecc1EG013841, Thecc1EG013921, Thecc1EG013968, Thecc1EG014102, Thecc1EG014123, Thecc1EG014126, Thecc1EG014128, Thecc1EG014163, Thecc1EG014329, Thecc1EG014468, Thecc1EG014487, Thecc1EG014518, Thecc1EG014549, Thecc1EG014550, Thecc1EG014580, Thecc1EG014639, Thecc1EG014652, Thecc1EG014653, Thecc1EG014657, Thecc1EG014697, Thecc1EG014729, Thecc1EG014748,
Thecc1EG014805, Thecc1EG014820, Thecc1EG014887, Thecc1EG015004, Thecc1EG015006, Thecc1EG015082, Thecc1EG015085, Thecc1EG015154, Thecc1EG015157, Thecc1EG015185, Thecc1EG015192, Thecc1EG015246, Thecc1EG015251, Thecc1EG015275, Thecc1EG015291, Thecc1EG015318, Thecc1EG015335, Thecc1EG015336, Thecc1EG015387, Thecc1EG015411, Thecc1EG015412, Thecc1EG015425, Thecc1EG015432, Thecc1EG015444, Thecc1EG015445,
Thecc1EG015463, Thecc1EG015469, Thecc1EG015473, Thecc1EG015528, Thecc1EG015553, Thecc1EG015585, Thecc1EG015656, Thecc1EG015664, Thecc1EG015678, Thecc1EG015733, Thecc1EG015779, Thecc1EG015807, Thecc1EG015881, Thecc1EG015883, Thecc1EG015885, Thecc1EG015929, Thecc1EG015935, Thecc1EG015937, Thecc1EG015942, Thecc1EG016023, Thecc1EG016046, Thecc1EG016048, Thecc1EG016051, Thecc1EG016064, Thecc1EG016077,
Thecc1EG016112, Thecc1EG016117, Thecc1EG016147, Thecc1EG016165, Thecc1EG016187, Thecc1EG016188, Thecc1EG016209, Thecc1EG016228, Thecc1EG016232, Thecc1EG016251, Thecc1EG016273, Thecc1EG016318, Thecc1EG016366, Thecc1EG016381, Thecc1EG016406, Thecc1EG016412, Thecc1EG016469, Thecc1EG016483, Thecc1EG016495, Thecc1EG016584, Thecc1EG016651, Thecc1EG016661, Thecc1EG016670, Thecc1EG016671, Thecc1EG016672,
Thecc1EG016703, Thecc1EG016708, Thecc1EG016709, Thecc1EG016715, Thecc1EG016735, Thecc1EG016760, Thecc1EG016770, Thecc1EG016865, Thecc1EG016866, Thecc1EG016868, Thecc1EG016943, Thecc1EG016960, Thecc1EG016968, Thecc1EG016985, Thecc1EG016986, Thecc1EG017004, Thecc1EG017015, Thecc1EG017022, Thecc1EG017024, Thecc1EG017068, Thecc1EG017075, Thecc1EG017106, Thecc1EG017113, Thecc1EG017153, Thecc1EG017164,
Thecc1EG017166, Thecc1EG017191, Thecc1EG017263, Thecc1EG017264, Thecc1EG017277, Thecc1EG017278, Thecc1EG017321, Thecc1EG017349, Thecc1EG017368, Thecc1EG017371, Thecc1EG017450, Thecc1EG017524, Thecc1EG017724, Thecc1EG017838, Thecc1EG017880, Thecc1EG017892, Thecc1EG017901, Thecc1EG017953, Thecc1EG018190, Thecc1EG018243, Thecc1EG018314, Thecc1EG018453, Thecc1EG018472, Thecc1EG018518, Thecc1EG018619,
Thecc1EG018653, Thecc1EG018704, Thecc1EG018717, Thecc1EG018793, Thecc1EG018981, Thecc1EG019074, Thecc1EG019106, Thecc1EG019124, Thecc1EG019150, Thecc1EG019286, Thecc1EG019296, Thecc1EG019364, Thecc1EG019407, Thecc1EG019420, Thecc1EG019444, Thecc1EG019456, Thecc1EG019522, Thecc1EG019583, Thecc1EG019613, Thecc1EG019623, Thecc1EG019685, Thecc1EG019725, Thecc1EG019732, Thecc1EG019840, Thecc1EG019863,
Thecc1EG019876, Thecc1EG019904, Thecc1EG019929, Thecc1EG019944, Thecc1EG019949, Thecc1EG020045, Thecc1EG020052, Thecc1EG020072, Thecc1EG020098, Thecc1EG020100, Thecc1EG020129, Thecc1EG020131, Thecc1EG020166, Thecc1EG020168, Thecc1EG020200, Thecc1EG020238, Thecc1EG020283, Thecc1EG020284, Thecc1EG020286, Thecc1EG020334, Thecc1EG020367, Thecc1EG020375, Thecc1EG020391, Thecc1EG020406, Thecc1EG020430,
Thecc1EG020431, Thecc1EG020457, Thecc1EG020468, Thecc1EG020477, Thecc1EG020530, Thecc1EG020593, Thecc1EG020613, Thecc1EG020644, Thecc1EG020654, Thecc1EG020680, Thecc1EG020683, Thecc1EG020687, Thecc1EG020688, Thecc1EG020692, Thecc1EG020693, Thecc1EG020700, Thecc1EG020710, Thecc1EG020765, Thecc1EG020794, Thecc1EG020796, Thecc1EG020808, Thecc1EG020838, Thecc1EG020882, Thecc1EG020912, Thecc1EG020914,
Thecc1EG020946, Thecc1EG020960, Thecc1EG020967, Thecc1EG021002, Thecc1EG021003, Thecc1EG021011, Thecc1EG021038, Thecc1EG021040, Thecc1EG021054, Thecc1EG021058, Thecc1EG021077, Thecc1EG021121, Thecc1EG021133, Thecc1EG021152, Thecc1EG021180, Thecc1EG021189, Thecc1EG021202, Thecc1EG021203, Thecc1EG021206, Thecc1EG021212, Thecc1EG021213, Thecc1EG021231, Thecc1EG021274, Thecc1EG021298, Thecc1EG021323,
Thecc1EG021356, Thecc1EG021364, Thecc1EG021378, Thecc1EG021414, Thecc1EG021415, Thecc1EG021437, Thecc1EG021462, Thecc1EG021480, Thecc1EG021499, Thecc1EG021527, Thecc1EG021725, Thecc1EG021737, Thecc1EG021764, Thecc1EG021770, Thecc1EG021772, Thecc1EG021783, Thecc1EG021812, Thecc1EG021861, Thecc1EG021885, Thecc1EG021892, Thecc1EG021928, Thecc1EG021946, Thecc1EG021985, Thecc1EG022010, Thecc1EG022026,
Thecc1EG022065, Thecc1EG022068, Thecc1EG022069, Thecc1EG022099, Thecc1EG022164, Thecc1EG022420, Thecc1EG022423, Thecc1EG022449, Thecc1EG022493, Thecc1EG022502, Thecc1EG022597, Thecc1EG022606, Thecc1EG022632, Thecc1EG022644, Thecc1EG022645, Thecc1EG022654, Thecc1EG022662, Thecc1EG022805, Thecc1EG022922, Thecc1EG023043, Thecc1EG023093, Thecc1EG023606, Thecc1EG023783, Thecc1EG023805, Thecc1EG023846,
Thecc1EG023859, Thecc1EG023887, Thecc1EG023960, Thecc1EG024014, Thecc1EG024034, Thecc1EG024073, Thecc1EG024332, Thecc1EG024366, Thecc1EG024417, Thecc1EG024525, Thecc1EG024558, Thecc1EG024572, Thecc1EG024579, Thecc1EG024732, Thecc1EG024735, Thecc1EG024747, Thecc1EG024852, Thecc1EG024875, Thecc1EG024883, Thecc1EG024886, Thecc1EG024954, Thecc1EG024982, Thecc1EG025002, Thecc1EG025084, Thecc1EG025086,
Thecc1EG025095, Thecc1EG025141, Thecc1EG025192, Thecc1EG025215, Thecc1EG025226, Thecc1EG025243, Thecc1EG025282, Thecc1EG025343, Thecc1EG025392, Thecc1EG025446, Thecc1EG025472, Thecc1EG025475, Thecc1EG025497, Thecc1EG025728, Thecc1EG025756, Thecc1EG025764, Thecc1EG025781, Thecc1EG025825, Thecc1EG025837, Thecc1EG025910, Thecc1EG025923, Thecc1EG025925, Thecc1EG025948, Thecc1EG025957, Thecc1EG025960,
Thecc1EG026070, Thecc1EG026092, Thecc1EG026176, Thecc1EG026198, Thecc1EG026227, Thecc1EG026253, Thecc1EG026261, Thecc1EG026262, Thecc1EG026310, Thecc1EG026465, Thecc1EG026494, Thecc1EG026503, Thecc1EG026534, Thecc1EG026559, Thecc1EG026564, Thecc1EG026585, Thecc1EG026750, Thecc1EG026793, Thecc1EG026796, Thecc1EG026797, Thecc1EG026805, Thecc1EG026813, Thecc1EG026814, Thecc1EG026855, Thecc1EG026943,
Thecc1EG027073, Thecc1EG027090, Thecc1EG027097, Thecc1EG027120, Thecc1EG027151, Thecc1EG027167, Thecc1EG027169, Thecc1EG027634, Thecc1EG027748, Thecc1EG028040, Thecc1EG028044, Thecc1EG028131, Thecc1EG028322, Thecc1EG028419, Thecc1EG028434, Thecc1EG028478, Thecc1EG028564, Thecc1EG028575, Thecc1EG028612, Thecc1EG028633, Thecc1EG028721, Thecc1EG028725, Thecc1EG028748, Thecc1EG028754, Thecc1EG028828,
Thecc1EG028860, Thecc1EG028912, Thecc1EG028971, Thecc1EG029129, Thecc1EG029149, Thecc1EG029154, Thecc1EG029202, Thecc1EG029239, Thecc1EG029241, Thecc1EG029248, Thecc1EG029249, Thecc1EG029254, Thecc1EG029255, Thecc1EG029285, Thecc1EG029371, Thecc1EG029382, Thecc1EG029387, Thecc1EG029397, Thecc1EG029417, Thecc1EG029439, Thecc1EG029454, Thecc1EG029540, Thecc1EG029628, Thecc1EG029637, Thecc1EG029645,
Thecc1EG029677, Thecc1EG029762, Thecc1EG029763, Thecc1EG029767, Thecc1EG029786, Thecc1EG029787, Thecc1EG029800, Thecc1EG029808, Thecc1EG029821, Thecc1EG029822, Thecc1EG029825, Thecc1EG029849, Thecc1EG029863, Thecc1EG029871, Thecc1EG029900, Thecc1EG029987, Thecc1EG030005, Thecc1EG030021, Thecc1EG030068, Thecc1EG030150, Thecc1EG030170, Thecc1EG030219, Thecc1EG030243, Thecc1EG030268, Thecc1EG030286,
Thecc1EG030287, Thecc1EG030303, Thecc1EG030308, Thecc1EG030340, Thecc1EG030375, Thecc1EG030387, Thecc1EG030420, Thecc1EG030461, Thecc1EG030492, Thecc1EG030525, Thecc1EG030528, Thecc1EG030576, Thecc1EG030585, Thecc1EG030648, Thecc1EG030651, Thecc1EG030678, Thecc1EG030691, Thecc1EG030760, Thecc1EG030784, Thecc1EG030826, Thecc1EG030878, Thecc1EG030879, Thecc1EG030905, Thecc1EG030924, Thecc1EG030977,
Thecc1EG030978, Thecc1EG031003, Thecc1EG031065, Thecc1EG031069, Thecc1EG031070, Thecc1EG031119, Thecc1EG031135, Thecc1EG031138, Thecc1EG031163, Thecc1EG031184, Thecc1EG031211, Thecc1EG031313, Thecc1EG031353, Thecc1EG031354, Thecc1EG031438, Thecc1EG031455, Thecc1EG031517, Thecc1EG031538, Thecc1EG031544, Thecc1EG031603, Thecc1EG031642, Thecc1EG031708, Thecc1EG031710, Thecc1EG031817, Thecc1EG031825,
Thecc1EG031853, Thecc1EG031867, Thecc1EG031876, Thecc1EG031904, Thecc1EG031941, Thecc1EG032011, Thecc1EG032255, Thecc1EG032266, Thecc1EG032349, Thecc1EG032366, Thecc1EG032394, Thecc1EG032395, Thecc1EG032420, Thecc1EG032719, Thecc1EG032818, Thecc1EG032920, Thecc1EG033004, Thecc1EG033091, Thecc1EG033100, Thecc1EG033233, Thecc1EG033251, Thecc1EG033328, Thecc1EG033355, Thecc1EG033401, Thecc1EG033458,
Thecc1EG033459, Thecc1EG033480, Thecc1EG033653, Thecc1EG033799, Thecc1EG033817, Thecc1EG033907, Thecc1EG033982, Thecc1EG034003, Thecc1EG034159, Thecc1EG034172, Thecc1EG034180, Thecc1EG034181, Thecc1EG034217, Thecc1EG034218, Thecc1EG034256, Thecc1EG034268, Thecc1EG034276, Thecc1EG034280, Thecc1EG034290, Thecc1EG034292, Thecc1EG034302, Thecc1EG034312, Thecc1EG034351, Thecc1EG034415, Thecc1EG034470,
Thecc1EG034498, Thecc1EG034499, Thecc1EG034551, Thecc1EG034600, Thecc1EG034629, Thecc1EG034801, Thecc1EG034829, Thecc1EG035025, Thecc1EG035115, Thecc1EG035153, Thecc1EG035173, Thecc1EG035250, Thecc1EG035251, Thecc1EG035253, Thecc1EG035273, Thecc1EG035274, Thecc1EG035283, Thecc1EG035439, Thecc1EG035449, Thecc1EG035469, Thecc1EG035515, Thecc1EG035556, Thecc1EG035671, Thecc1EG035834, Thecc1EG036233,
Thecc1EG036236, Thecc1EG036346, Thecc1EG036365, Thecc1EG036376, Thecc1EG036541, Thecc1EG036569, Thecc1EG036641, Thecc1EG036649, Thecc1EG036766, Thecc1EG036801, Thecc1EG036805, Thecc1EG036807, Thecc1EG036809, Thecc1EG036812, Thecc1EG036835, Thecc1EG036836, Thecc1EG036992, Thecc1EG036994, Thecc1EG037018, Thecc1EG037026, Thecc1EG037030, Thecc1EG037073, Thecc1EG037084, Thecc1EG037096, Thecc1EG037109,
Thecc1EG037131, Thecc1EG037139, Thecc1EG037169, Thecc1EG037184, Thecc1EG037196, Thecc1EG037218, Thecc1EG037246, Thecc1EG037247, Thecc1EG037269, Thecc1EG037270, Thecc1EG037281, Thecc1EG037307, Thecc1EG037339, Thecc1EG037341, Thecc1EG037356, Thecc1EG037384, Thecc1EG037395, Thecc1EG037446, Thecc1EG037466, Thecc1EG037504, Thecc1EG037539, Thecc1EG037576, Thecc1EG037619, Thecc1EG037686, Thecc1EG037730,
Thecc1EG037737, Thecc1EG037753, Thecc1EG037794, Thecc1EG037817, Thecc1EG037831, Thecc1EG037876, Thecc1EG037885, Thecc1EG037960, Thecc1EG038029, Thecc1EG038048, Thecc1EG038096, Thecc1EG038114, Thecc1EG038127, Thecc1EG038165, Thecc1EG038204, Thecc1EG038269, Thecc1EG038304, Thecc1EG038329, Thecc1EG038352, Thecc1EG038377, Thecc1EG038392, Thecc1EG038398, Thecc1EG038407, Thecc1EG038452, Thecc1EG038489,
Thecc1EG038519, Thecc1EG038597, Thecc1EG038767, Thecc1EG038768, Thecc1EG038944, Thecc1EG039113, Thecc1EG039204, Thecc1EG039295, Thecc1EG039298, Thecc1EG039385, Thecc1EG039515, Thecc1EG040248, Thecc1EG040285, Thecc1EG040304, Thecc1EG040335, Thecc1EG040402, Thecc1EG040570, Thecc1EG040597, Thecc1EG040634, Thecc1EG040682, Thecc1EG040789, Thecc1EG040814, Thecc1EG040832, Thecc1EG040892, Thecc1EG040933,
Thecc1EG040945, Thecc1EG041110, Thecc1EG041133, Thecc1EG041151, Thecc1EG041168, Thecc1EG041240, Thecc1EG041280, Thecc1EG041293, Thecc1EG041295, Thecc1EG041300, Thecc1EG041351, Thecc1EG041463, Thecc1EG041616, Thecc1EG041642, Thecc1EG041681, Thecc1EG041747, Thecc1EG041770, Thecc1EG041791, Thecc1EG041830, Thecc1EG041868, Thecc1EG041942, Thecc1EG042023, Thecc1EG042040, Thecc1EG042057, Thecc1EG042059,
Thecc1EG042107, Thecc1EG042138, Thecc1EG042143, Thecc1EG042225, Thecc1EG042259, Thecc1EG042362, Thecc1EG042370, Thecc1EG042385, Thecc1EG042392, Thecc1EG042405, Thecc1EG042416, Thecc1EG042458, Thecc1EG042469, Thecc1EG042495, Thecc1EG042528, Thecc1EG042558, Thecc1EG042578, Thecc1EG042587, Thecc1EG042588, Thecc1EG042590, Thecc1EG042650, Thecc1EG042688, Thecc1EG042689, Thecc1EG042723, Thecc1EG042775,
Thecc1EG042790, Thecc1EG042792, Thecc1EG042808, Thecc1EG042816, Thecc1EG042848, Thecc1EG042897, Thecc1EG042931, Thecc1EG042946, Thecc1EG043005, Thecc1EG043022, Thecc1EG043049, Thecc1EG043051, Thecc1EG043124, Thecc1EG043133, Thecc1EG043271, Thecc1EG043275, Thecc1EG043361, Thecc1EG043377, Thecc1EG043434, Thecc1EG043611, Thecc1EG043618, Thecc1EG043657, Thecc1EG043659, Thecc1EG043707, Thecc1EG043783,
Thecc1EG044159, Thecc1EG044254, Thecc1EG044329, Thecc1EG044386, Thecc1EG044434, Thecc1EG044453, Thecc1EG044473, Thecc1EG044500, Thecc1EG044674, Thecc1EG044698, Thecc1EG044779, Thecc1EG045039, Thecc1EG045050, Thecc1EG045116, Thecc1EG045123, Thecc1EG045133, Thecc1EG045260, Thecc1EG045262, Thecc1EG045270, Thecc1EG045468, Thecc1EG045499, Thecc1EG045540, Thecc1EG045551, Thecc1EG045578, Thecc1EG045579,
Thecc1EG045580, Thecc1EG045585, Thecc1EG045650, Thecc1EG045840, Thecc1EG045873, Thecc1EG045888, Thecc1EG045948, Thecc1EG046031, Thecc1EG046069, Thecc1EG046235, Thecc1EG046263, Thecc1EG046279, Thecc1EG046369, Thecc1EG046407, Thecc1EG046674, Thecc1EG046685, Thecc1EG046710, Thecc1EG046717, Thecc1EG046768, Thecc1EG046785, Thecc1EG046879, Thecc1EG046946, Thecc1EG046961, Thecc1EG046977, Thecc1EG047009,
Thecc1EG047046, Thecc1EG047047, Thecc1EG047061, Thecc1EG047071
